Methylomonas sp. MS20

Carbohydrate-active enzymes of this genome, by CAZy family (locus or protein name [GenBank protein]).
Taxonomy ID: 3418769
Lineage: cellular organisms; Bacteria; Pseudomonadati; Pseudomonadota; Gammaproteobacteria; Methylococcales; Methylococcaceae; Methylomonas; unclassified Methylomonas
Glycoside Hydrolases (GH) in 41 proteins; GlycosylTransferases (GT) in 77 proteins; Carbohydrate Esterases (CE) in 2 proteins; Carbohydrate-Binding Modules (CBM) in 7 proteins

GH3 (2): ACQE3D_14465 [XTJ77539.1]; ACQE3D_13090 (NagZ) [XTJ77271.1]
GH5 (1): ACQE3D_11285 [XTJ81643.1]
GH13 (2): ACQE3D_11280 [XTJ81642.1]; ACQE3D_24190 [XTJ79402.1]
GH17 (2): ACQE3D_06970 [XTJ80806.1]; ACQE3D_24385 [XTJ79440.1]
GH17+GT2 (1): ACQE3D_23100 [XTJ79193.1]
GH19 (1): ACQE3D_07620 [XTJ80935.1]
GH23 (6): ACQE3D_11465 [XTJ81677.1]; ACQE3D_04610 [XTJ80350.1]; ACQE3D_21395 [XTJ78863.1]; ACQE3D_00545 [XTJ79572.1]; ACQE3D_24685 [XTJ81912.1]; ACQE3D_02485 [XTJ79941.1]
GH23+CBM50+CBM50+CBM50 (1): ACQE3D_07225 [XTJ80856.1]
GH24 (3): ACQE3D_12455 [XTJ77154.1]; ACQE3D_18355 [XTJ78291.1]; ACQE3D_01795 [XTJ79815.1]
GH30 (1): ACQE3D_07055 [XTJ80823.1]
GH39 (1): ACQE3D_16695 [XTJ77971.1]
GH57 (2): ACQE3D_20140 [XTJ78627.1]; ACQE3D_04275 [XTJ80287.1]
GH73 (1): ACQE3D_02560 (FlgJ) [XTJ79956.1]
GH77 (1): ACQE3D_20135 (MalQ) [XTJ78626.1]
GH103 (2): ACQE3D_02545 (MltB) [XTJ79953.1]; ACQE3D_00560 (MltB) [XTJ79575.1]
GH161 (1): ACQE3D_08225 [XTJ81055.1]
GHnc (6): ACQE3D_17805 [XTJ78183.1]; ACQE3D_10835 [XTJ81560.1]; ACQE3D_18515 [XTJ78322.1]; ACQE3D_22800 [XTJ79135.1]; ACQE3D_24835 [XTJ81940.1]; ACQE3D_22970 [XTJ79168.1]
GT1 (2): ACQE3D_03205 [XTJ80082.1]; ACQE3D_05450 [XTJ80513.1]
GT2 (23): ACQE3D_13625 [XTJ77374.1]; ACQE3D_23260 [XTJ79223.1]; ACQE3D_07705 [XTJ80952.1]; ACQE3D_19920 [XTJ78583.1]; ACQE3D_12270 [XTJ77118.1]; ACQE3D_12260 [XTJ77116.1]; ACQE3D_02420 [XTJ79928.1]; ACQE3D_13615 [XTJ77372.1]; ACQE3D_08445 [XTJ81097.1]; ACQE3D_21510 [XTJ78885.1]; ACQE3D_08495 [XTJ81107.1]; ACQE3D_12320 (PgaC) [XTJ77128.1]; ACQE3D_16335 [XTJ77903.1]; ACQE3D_02425 [XTJ79929.1]; ACQE3D_03405 [XTJ80121.1]; ACQE3D_21515 [XTJ78886.1]; ACQE3D_16720 [XTJ77976.1]; ACQE3D_08500 [XTJ81108.1]; ACQE3D_15820 [XTJ77804.1]; ACQE3D_08930 [XTJ81193.1]; ACQE3D_17280 [XTJ78080.1]; ACQE3D_14590 [XTJ77564.1]; ACQE3D_17055 [XTJ78037.1]
GT4 (22): ACQE3D_16690 [XTJ77970.1]; ACQE3D_21520 [XTJ78887.1]; ACQE3D_21180 [XTJ78820.1]; ACQE3D_08450 [XTJ81098.1]; ACQE3D_16685 [XTJ77969.1]; ACQE3D_21215 [XTJ78827.1]; ACQE3D_08925 [XTJ81192.1]; ACQE3D_03305 [XTJ80101.1]; ACQE3D_11260 [XTJ81639.1]; ACQE3D_03390 [XTJ80118.1]; ACQE3D_18125 [XTJ78247.1]; ACQE3D_12265 [XTJ77117.1]; ACQE3D_19915 [XTJ78582.1]; ACQE3D_03295 [XTJ80099.1]; ACQE3D_03300 (fragment) [XTJ80100.1]; ACQE3D_03325 [XTJ80105.1]; ACQE3D_12275 [XTJ77119.1]; ACQE3D_03285 [XTJ80097.1]; ACQE3D_12285 [XTJ77121.1]; ACQE3D_16700 [XTJ77972.1]; ACQE3D_03905 [XTJ80215.1]; ACQE3D_21185 [XTJ78821.1]
GT5 (1): ACQE3D_20155 (GlgA) [XTJ78630.1]
GT9 (3): ACQE3D_02440 [XTJ79932.1]; ACQE3D_04035 (WaaF) [XTJ81801.1]; ACQE3D_04030 (WaaC) [XTJ80240.1]
GT11 (1): ACQE3D_12255 [XTJ81831.1]
GT19 (1): ACQE3D_15740 (LpxB) [XTJ77788.1]
GT25 (1): ACQE3D_02435 [XTJ79931.1]
GT26 (2): ACQE3D_03420 [XTJ80124.1]; ACQE3D_10325 [XTJ81459.1]
GT28 (1): ACQE3D_22900 (MurG) [XTJ79155.1]
GT30 (1): ACQE3D_14290 (WaaA) [XTJ77504.1]
GT35 (2): ACQE3D_07305 [XTJ80872.1]; ACQE3D_18725 (fragment) [XTJ78362.1]
GT41 (2): ACQE3D_22340 [XTJ79047.1]; ACQE3D_03845 [XTJ80203.1]
GT51 (4): ACQE3D_05565 [XTJ80535.1]; ACQE3D_14535 (MrcB) [XTJ77553.1]; ACQE3D_00860 (MtgA) [XTJ79633.1]; ACQE3D_01895 [XTJ79834.1]
GT84+GH189+GH94 (1): ACQE3D_11015 [XTJ81596.1]
GT92 (1): ACQE3D_04905 [XTJ80408.1]
GT119 (2): ACQE3D_22895 (FtsW) [XTJ79154.1]; ACQE3D_02540 (RodA) [XTJ79952.1]
GTnc (6): ACQE3D_12245 [XTJ77114.1]; ACQE3D_04900 [XTJ80407.1]; ACQE3D_07700 [XTJ80951.1]; ACQE3D_10340 [XTJ81462.1]; ACQE3D_21220 [XTJ78828.1]; ACQE3D_03415 [XTJ80123.1]
CE4+GH153 (1): ACQE3D_12325 (PgaB) [XTJ77129.1]
CE11 (1): ACQE3D_22935 (LpxC) [XTJ79162.1]
CBM48+GH13 (4): ACQE3D_04285 (GlgX) [XTJ80289.1]; ACQE3D_18715 [XTJ78360.1]; ACQE3D_14660 (GlgX) [XTJ77577.1]; ACQE3D_20150 (GlgB) [XTJ78629.1]
CBM50 (2): ACQE3D_19485 [XTJ78499.1]; ACQE3D_14500 [XTJ77546.1]